# Multi-process regulation > UPR (Unfolded Protein Response) signalling > IRE1-bZIP60 pathway > transcription factor (bZIP60)

Organism: Petunia axillaris
Source: MapMan bin assignment (PLAZA 5.0)

Genes assigned to this bin (1):
- Peaxi162Scf00385g00068

Identifier: 27.11.1.2
Parent bin: Multi-process regulation > UPR (Unfolded Protein Response) signalling > IRE1-bZIP60 pathway
